Pathway: Pantothenate and CoA biosynthesis - Lancefieldella parvula
KEGG pathway apv00770
Organism: Lancefieldella parvula (Prokaryotes > Bacteria > Actinomycetota > Lancefieldella)
Derived from the reference map by orthology, which does not show that the pathway is active here.
Class: Metabolism > Metabolism of cofactors and vitamins

[Coenzyme A biosynthesis, pantothenate => CoA (module M00120, complete in this genome)]
1. Pantothenate => D-4'-Phosphopantothenate. ATP + Pantothenate <=> ADP + D-4'-Phosphopantothenate (R03018, EC 2.7.1.33). Catalysed by type III pantothenate kinase: Apar_0113.
2. D-4'-Phosphopantothenate => (R)-4'-Phosphopantothenoyl-L-cysteine. CTP + D-4'-Phosphopantothenate + L-Cysteine <=> CMP + Diphosphate + (R)-4'-Phosphopantothenoyl-L-cysteine (R04231, EC 6.3.2.5). Catalysed by phosphopantothenoylcysteine decarboxylase / phosphopantothenate---cysteine ligase: Apar_0734.
3. (R)-4'-Phosphopantothenoyl-L-cysteine => Pantetheine 4'-phosphate. (R)-4'-Phosphopantothenoyl-L-cysteine <=> Pantetheine 4'-phosphate + CO2 (R03269, EC 4.1.1.36). Catalysed by phosphopantothenoylcysteine decarboxylase / phosphopantothenate---cysteine ligase: Apar_0734.
4. Pantetheine 4'-phosphate <=> Dephospho-CoA. ATP + Pantetheine 4'-phosphate <=> Diphosphate + Dephospho-CoA (R03035, EC 2.7.7.3). Catalysed by pantetheine-phosphate adenylyltransferase: Apar_0858.
5. Dephospho-CoA => CoA. ATP + Dephospho-CoA <=> ADP + CoA (R00130, EC 2.7.1.24). Catalysed by dephospho-CoA kinase: Apar_0948.

[Further reactions]
- L-Valine <=> 3-Methyl-2-oxobutanoic acid. L-Valine + 2-Oxoglutarate <=> 3-Methyl-2-oxobutanoic acid + L-Glutamate (R01214, EC 2.6.1.42). Catalysed by branched-chain amino acid aminotransferase: Apar_1071.
- (R)-Pantoate + beta-Alanine => Pantothenate. ATP + (R)-Pantoate + beta-Alanine <=> AMP + Diphosphate + Pantothenate (R02473, EC 6.3.2.1). Catalysed by pantoate ligase / CMP/dCMP kinase: Apar_0725.
- CoA + Apo-[acyl-carrier protein] => Acyl-carrier protein + Adenosine 3',5'-bisphosphate. CoA + Apo-[acyl-carrier protein] <=> Adenosine 3',5'-bisphosphate + Acyl-carrier protein (R01625, EC 2.7.8.7). Catalysed by holo-[acyl-carrier protein] synthase: Apar_1247.
- 5,6-Dihydrouracil => 3-Ureidopropionate. 5,6-Dihydrouracil + H2O <=> 3-Ureidopropionate (R02269, EC 3.5.2.2). Catalysed by dihydropyrimidinase: Apar_0244.
- Pantetheine => Pantetheine 4'-phosphate. ATP + Pantetheine <=> ADP + Pantetheine 4'-phosphate (R02971, EC 2.7.1.33). Catalysed by type III pantothenate kinase: Apar_0113.
- N-((R)-Pantothenoyl)-L-cysteine => (R)-4'-Phosphopantothenoyl-L-cysteine. ATP + N-((R)-Pantothenoyl)-L-cysteine <=> ADP + (R)-4'-Phosphopantothenoyl-L-cysteine (R04391, EC 2.7.1.33). Catalysed by type III pantothenate kinase: Apar_0113.

[Modules complete in this genome]
- Coenzyme A biosynthesis, pantothenate => CoA (M00120)
